S-adenosyl-L-methionine biosynthesis in Pangasianodon hypophthalmus

Class: Amino-acid biosynthesis. Proteins placed by automatic annotation (unreviewed entries).

Sub-pathway: S-adenosyl-L-methionine from L-methionine
Step 1 of 1: methionine adenosyltransferase (EC 2.5.1.6). Genes: PHYPO_G00139540 (A0A5N5KB54), PHYPO_G00081890 (A0A5N5LLI3), PHYPO_G00083290 (A0A5N5LP76), PHYPO_G00180050 (A0A5N5PRQ4)
  L-methionine + ATP + H2O = S-adenosyl-L-methionine + phosphate + diphosphate [RHEA:21080]

Not placed at a step:
Other members. Genes: PHYPO_G00059200 (A0A5N5M162)
